Organism: Sunxiuqinia dokdonensis. Proteins placed by automatic annotation (unreviewed entries).

Sub-pathway: L-glutamate 5-semialdehyde from L-glutamate
Step 1 of 2: glutamate 5-kinase (EC 2.7.2.11). Genes: proB (NC99_06600, A0A0L8VDI8)
  L-glutamate + ATP = L-glutamyl 5-phosphate + ADP [RHEA:14877]
Step 2 of 2: glutamate-5-semialdehyde dehydrogenase (EC 1.2.1.41). Genes: proA (NC99_06590, A0A0L8VDG0)
  L-glutamate 5-semialdehyde + phosphate + NADP(+) = L-glutamyl 5-phosphate + NADPH + H(+) [RHEA:19541]

Sub-pathway: L-proline from L-glutamate 5-semialdehyde
Step 1 of 1: pyrroline-5-carboxylate reductase (EC 1.5.1.2). Genes: proC (NC99_06610, A0A0L8VEB1)
  L-proline + NAD(+) = (S)-1-pyrroline-5-carboxylate + NADH + 2 H(+) [RHEA:14105]
  L-proline + NADP(+) = (S)-1-pyrroline-5-carboxylate + NADPH + 2 H(+) [RHEA:14109]

Not placed at a step:
Other members. Genes: NC99_45490 (A0A0L8V2L4)

Pathway: L-proline biosynthesis (amino-acid biosynthesis) in Sunxiuqinia dokdonensis.
